Organism: Campylobacter devanensis. Proteins placed by automatic annotation (unreviewed entries).

Sub-pathway: 7,8-dihydroneopterin triphosphate from GTP
Step 1 of 1: GTP cyclohydrolase I (EC 3.5.4.16). Genes: folE (CIGN_0062, A0A1X9SQC4)
  GTP + H2O = 7,8-dihydroneopterin 3'-triphosphate + formate + H(+) [RHEA:17473]

Pathway: 7,8-dihydroneopterin triphosphate biosynthesis (cofactor biosynthesis) in Campylobacter devanensis.
